AGORA2 Bacteroides faecis ERR1203949: Cholesterol metabolism
Organism: Bacteroides faecis ERR1203949
4 reactions and 3 genes.

- Dimethylallyl diphosphate + Isopentenyl diphosphate -> Geranyl diphosphate + Diphosphate in the cytosol. Dimethylallyltranstransferase (EC 2.5.1.1), encoded by ERR1203949.contigs.RAST.CDS.3335 and unknown genes.
- Geranyl diphosphate + Isopentenyl diphosphate -> Farnesyl diphosphate + Diphosphate in the cytosol. Geranyltranstransferase (EC 2.5.1.10), encoded by ERR1203949.contigs.RAST.CDS.3335 and unknown genes.
- Farnesyl diphosphate + Isopentenyl diphosphate -> 2-trans,6-trans,10-trans-geranylgeranyl diphosphate(3-) + Diphosphate in the cytosol. Farnesyltranstransferase (EC 2.5.1.29), encoded by ERR1203949.contigs.RAST.CDS.3335.
- Farnesyl diphosphate + Isopentenyl diphosphate -> Diphosphate + trans,trans,cis-Geranylgeranyl diphosphate in the cytosol. Farnesyltranstransferase (Trans, Trans, Cis-Geranylgeranyl Diphosphate-Generating) (EC 2.5.1.-), encoded by ERR1203949.contigs.RAST.CDS.5264 or ERR1203949.contigs.RAST.CDS.3689.